L-lysine biosynthesis via DAP pathway in Naegleria fowleri

Class: Amino-acid biosynthesis. Proteins placed by automatic annotation (unreviewed entries).

Sub-pathway: DL-2,6-diaminopimelate from LL-2,6-diaminopimelate
Step 1 of 1: diaminopimelate epimerase (EC 5.1.1.7). Genes: FDP41_012444 (A0A6A5BWZ9)
  (2S,6S)-2,6-diaminopimelate = meso-2,6-diaminopimelate [RHEA:15393]
